One subsystem of phaeogem Aureococcus anophagefferens, a genome-scale metabolic model of Aureococcus anophagefferens: 7 reactions and 15 genes.

1. 5alpha-cholest-7-en-3beta-ol, NADH:oxygen 5-oxidoreductase
   lathosterol + 2 a ferrocytochrome b5 + dioxygen + 2 H+ -> 7-dehydrocholesterol + 2 a ferricytochrome b5 + 2 H2O  (cytosol)
   Genes: (EGB02317) or (EGB07706) or (EGB07166) or (EGB01722 and EGB11965)

2. Cholesterol:NADP+ delta7-oxidoreductase
   7-dehydrocholesterol + NADPH + H+ -> cholesterol + NADP+  (cytosol)
   Genes: EGB12422

3. RXN-20436
   31-norcycloartanol -> 4α,14α-dimethyl-cholesta-8-enol  (cytosol)
   Genes: EGB10328

4. RXN-20438
   4α,14α-dimethyl-cholesta-8-enol + 3 dioxygen + 3 a reduced [NADPH-hemoprotein reductase] -> 4α-methyl-cholesta-8,14-dienol + formate + 4 H2O + 3 an oxidized [NADPH-hemoprotein reductase] + H+  (cytosol)
   Genes: EGB08405

5. RXN-20439
   H+ + 4α-methyl-cholesta-8,14-dienol + NADPH -> 4α-methyl-5α-cholesta-8-en-3-ol + NADP+  (cytosol)
   Genes: (EGB04566 and EGB06311) or (EGB12106)

6. RXN-4282
   cycloartenol + NADPH + H+ -> cycloartanol + NADP+  (cytosol)
   Genes: (EGB03473) or (EGB11175)

7. RXN-20433
   cycloartanol + 6 a ferrocytochrome b5 + 3 dioxygen + 5 H+ -> (3β,9β)-4α-demethyl-4α-carboxy-9,19-cyclolanost-3-ol + 6 a ferricytochrome b5 + 4 H2O  (cytosol)
   Genes: (EGB08576) or (EGB11957)

Genes: EGB02317, EGB07706, EGB07166, EGB01722, EGB11965, EGB08576, EGB11957, EGB10328, EGB08405, EGB04566, EGB06311, EGB12106, EGB03473, EGB11175, EGB12422

Subsystem: cholesterol biosynthesis (plants, early side-chain reductase)